Organism: Trichomalopsis sarcophagae. Proteins placed by automatic annotation (unreviewed entries).

Member. Genes: TSAR_013424 (A0A232F7B8)
  sphinganine + octadecanoyl-CoA = N-(octadecanoyl)-sphinganine + CoA + H(+) [RHEA:36547]

Pathway: sphingolipid metabolism (lipid metabolism) in Trichomalopsis sarcophagae.
